# Protein homeostasis > protein quality control > ER Quality Control (ERQC) machinery > BiP chaperone system

Organism: Selaginella moellendorffii
Source: MapMan bin assignment (PLAZA 5.0)

Protein homeostasis > protein quality control > ER Quality Control (ERQC) machinery > BiP chaperone system > ERdj3B-BiP-SDF2 chaperone complex (5):
SMO304G0007, SMO340G0294, SMO165G0006, SMO118G0136, SMO164G0031

Protein homeostasis > protein quality control > ER Quality Control (ERQC) machinery > BiP chaperone system > co-chaperone (ERdj3a) (1):
SMO347G0184

Protein homeostasis > protein quality control > ER Quality Control (ERQC) machinery > BiP chaperone system > co-chaperone (P58/ERdj6) (1):
SMO118G0210

Protein homeostasis > protein quality control > ER Quality Control (ERQC) machinery > BiP chaperone system > co-chaperone (ERdj7) (1):
- SMO367G0273

Protein homeostasis > protein quality control > ER Quality Control (ERQC) machinery > BiP chaperone system > nucleotide exchange factor (Grp170) (1):
- SMO141G0294

Protein homeostasis > protein quality control > ER Quality Control (ERQC) machinery > BiP chaperone system > nucleotide exchange factor (Sil1) (1):
SMO367G0194

Identifier: 19.1.1.2
Parent bin: Protein homeostasis > protein quality control > ER Quality Control (ERQC) machinery
Child terms with annotated genes: Protein homeostasis > protein quality control > ER Quality Control (ERQC) machinery > BiP chaperone system > ERdj3B-BiP-SDF2 chaperone complex (5); Protein homeostasis > protein quality control > ER Quality Control (ERQC) machinery > BiP chaperone system > co-chaperone (ERdj3a) (1); Protein homeostasis > protein quality control > ER Quality Control (ERQC) machinery > BiP chaperone system > co-chaperone (P58/ERdj6) (1); Protein homeostasis > protein quality control > ER Quality Control (ERQC) machinery > BiP chaperone system > co-chaperone (ERdj7) (1); Protein homeostasis > protein quality control > ER Quality Control (ERQC) machinery > BiP chaperone system > nucleotide exchange factor (Grp170) (1); Protein homeostasis > protein quality control > ER Quality Control (ERQC) machinery > BiP chaperone system > nucleotide exchange factor (Sil1) (1)
